Organism: Basilea psittacipulmonis DSM 24701. Proteins placed by automatic annotation (unreviewed entries).

Sub-pathway: GDP-L-fucose from GDP-alpha-D-mannose
Step 2 of 2: GDP-L-fucose synthase (EC 1.1.1.271). Genes: fcl (IX83_03980, A0A077DCG1)
  GDP-beta-L-fucose + NADP(+) = GDP-4-dehydro-alpha-D-rhamnose + NADPH + H(+) [RHEA:18885]

Pathway: GDP-L-fucose biosynthesis via de novo pathway (nucleotide-sugar biosynthesis) in Basilea psittacipulmonis DSM 24701.
